# Hawkinsinuria (SMP0120711, PW121970)

Organism: Rattus norvegicus
Category: Metabolite Pathway / Disease

## Summary
Hawkinsinuria (4-Hydroxyphenylpyruvate Hydroxylase Deficiency) is an autosomal dominant disease caused by a mutation in the HPD gene which codes for 4-hydroxyphenylpyruvate dioxygenase. A deficiency in this enzyme results in accumulation of hawkinsin in urine and plasma; cis-4-hydroxycyclohexylacetic acid, trans-4-hydroxycyclohexylaceid, vanillactic acid, 4-hydroxyphenylpyruvic acid, pyroglutamic acid in urine; and L-tyrosine in plasma. Symptoms include ketosis, metabolic acidosis, swimming-pool odor, and mental retardation. Treatment includes a low-protein diet and vitamin C.

## Reactions and transport
1. L-Aspartic acid + Oxoglutaric acid => Oxalacetic acid + L-Glutamic acid; catalysed by Aspartate aminotransferase, cytoplasmic (Got1); in Cytosol
2. L-Tyrosine => Tyramine + Carbon dioxide; catalysed by Aromatic-L-amino-acid decarboxylase (Ddc); EC 4.1.1.28; in Cytosol
3. Oxygen + Tyramine => Water + Dopamine; catalysed by Tyrosinase (Tyr); EC 1.14.18.1; in Cell Membrane
4. Oxygen + Ascorbic acid + Dopamine => Norepinephrine + Dehydroascorbic acid + Water; catalysed by Dopamine beta-hydroxylase (Dbh); EC 1.14.17.1; in Cell Membrane
5. Norepinephrine + S-Adenosylmethionine => S-Adenosylhomocysteine + Epinephrine; catalysed by Phenylethanolamine N-methyltransferase (Pnmt); EC 2.1.1.28; in Cytosol
6. Oxygen + Epinephrine + Water => Methylamine + Hydrogen peroxide + 3,4-Dihydroxymandelaldehyde; catalysed by Amine oxidase [flavin-containing] A (Maoa); EC 1.4.3.4; in Cytosol
7. NAD + 3,4-Dihydroxymandelaldehyde + Water => 3,4-Dihydroxymandelic acid + Hydrogen Ion + NADH; catalysed by Aldehyde dehydrogenase, dimeric NADP-preferring (Aldh3a1); EC 1.2.1.5; in Cytosol
8. 3,4-Dihydroxymandelic acid + Guaiacol => Pyrocatechol + Vanillylmandelic acid; catalysed by Catechol O-methyltransferase (Comt); EC 2.1.1.6; in Cytosol
9. NAD + 3,4-Dihydroxymandelaldehyde => 3,4-Dihydroxyphenylglycol + NADH; catalysed by Alcohol dehydrogenase 1A (Adh1c); EC 1.1.1.1; in Cytosol
10. 3,4-Dihydroxyphenylglycol + Guaiacol => Vanylglycol + Pyrocatechol; catalysed by Catechol O-methyltransferase (Comt); EC 2.1.1.6; in Cytosol
11. Epinephrine + Guaiacol => Pyrocatechol + Metanephrine; catalysed by Catechol O-methyltransferase (Comt); EC 2.1.1.6; in Cytosol
12. Oxygen + Metanephrine + Water => Ammonia + Hydrogen peroxide + 3-Methoxy-4-hydroxyphenylglycolaldehyde; catalysed by Amine oxidase [flavin-containing] A (Maoa); EC 1.4.3.4; in Cytosol
13. NADP + 3-Methoxy-4-hydroxyphenylglycolaldehyde + Water => Vanillylmandelic acid + NADPH; catalysed by Aldehyde dehydrogenase, dimeric NADP-preferring (Aldh3a1); EC 1.2.1.5; in Cytosol
14. Norepinephrine + Oxygen + Water => Ammonia + Hydrogen peroxide + 3,4-Dihydroxymandelaldehyde; catalysed by Amine oxidase [flavin-containing] A (Maoa); EC 1.4.3.4; in Cytosol
15. Norepinephrine + Guaiacol => Normetanephrine + Pyrocatechol; catalysed by Catechol O-methyltransferase (Comt); EC 2.1.1.6; in Cytosol
16. Oxygen + Normetanephrine + Water => Ammonia + Hydrogen peroxide + 3-Methoxy-4-hydroxyphenylglycolaldehyde; catalysed by Amine oxidase [flavin-containing] A (Maoa); EC 1.4.3.4; in Cytosol
17. Oxygen + Dopamine + Water => Ammonia + Hydrogen peroxide + 3,4-Dihydroxyphenylacetaldehyde; catalysed by Amine oxidase [flavin-containing] A (Maoa); EC 1.4.3.4; in Cytosol
18. NAD + 3,4-Dihydroxyphenylacetaldehyde + Water => 3,4-Dihydroxybenzeneacetic acid + Hydrogen Ion + NADH; catalysed by 3,4-Dihydroxyphenylacetaldehyde (Haao); EC 1.13.11.6; in Cytosol
19. 3,4-Dihydroxybenzeneacetic acid + Guaiacol => Homovanillic acid + Pyrocatechol; catalysed by Catechol O-methyltransferase (Comt); EC 2.1.1.6; in Cytosol
20. Dopamine + Guaiacol => Pyrocatechol + 3-Methoxytyramine; catalysed by Catechol O-methyltransferase (Comt); EC 2.1.1.6; in Cytosol
21. Oxygen + 3-Methoxytyramine + Water => Homovanillin + Ammonia + Hydrogen peroxide; catalysed by Amine oxidase [flavin-containing] A (Maoa); EC 1.4.3.4; in Cytosol
22. Homovanillin + NADP + Water => NADPH + p-Hydroxyphenylacetic acid; catalysed by Aldehyde dehydrogenase, dimeric NADP-preferring (Aldh3a1); EC 1.2.1.5; in Cytosol
23. NAD + Homovanillin + Water => Hydrogen Ion + Homovanillic acid + NADH; catalysed by Aldehyde dehydrogenase, dimeric NADP-preferring (Aldh3a1); EC 1.2.1.5; in Cytosol
24. Oxygen + Tyramine + Water => Homovanillin + Ammonia + Hydrogen peroxide; catalysed by Amiloride-sensitive amine oxidase [copper-containing] (Aoc1); EC 1.4.3.22; in Cytosol
25. Oxygen + Tyramine + Water => Homovanillin + Ammonia + Hydrogen peroxide; catalysed by Amine oxidase [flavin-containing] A (Maoa); EC 1.4.3.4; in Cytosol
26. Tyramine + Oxygen => Water + L-Dopa; catalysed by Tyrosinase (Tyr); EC 1.14.18.1; in Melanosome Membrane
27. Oxygen + L-Dopa + Tetrahydrobiopterin => 4a-Hydroxytetrahydrobiopterin + Dopamine; catalysed by Aromatic-L-amino-acid decarboxylase (Ddc); EC 4.1.1.28; in Cytosol
28. Oxygen + 2 L-Dopa => 2 Dopaquinone + 2 Water; catalysed by Tyrosinase (Tyr); EC 1.14.18.1; in Cytosol
29. Dopaquinone => Leucodopachrome
30. Leucodopachrome => L-Dopachrome; in Cytosol
31. Oxygen + L-Dopachrome => 5,6-Dihydroxyindole + Water; catalysed by Tyrosinase (Tyr); EC 1.14.18.1; in Cytosol
32. Oxygen + 5,6-Dihydroxyindole => Indole-5,6-quinone + Water; catalysed by Tyrosinase (Tyr); EC 1.14.18.1; in Cytosol
33. Indole-5,6-quinone => Melanin; in Cytosol
34. L-Dopachrome => 5,6-Dihydroxyindole-2-carboxylic acid; catalysed by Tyrosinase-related protein 1 (Tyrp1); EC 5.3.3.12; in Cytosol
35. Oxygen + 2 5,6-Dihydroxyindole-2-carboxylic acid => Melanin + Water; catalysed by Tyrosinase (Tyr); EC 1.14.18.1; in Cytosol
36. Oxoglutaric acid + L-Tyrosine <=> 4-Hydroxyphenylpyruvic acid + L-Glutamic acid; catalysed by Tyrosine aminotransferase (Tat); EC 2.6.1.5; in Cytosol
37. 4-Hydroxyphenylpyruvic acid => 2-Hydroxy-3-(4-hydroxyphenyl)propenoic acid; catalysed by Macrophage migration inhibitory factor (Mif); in Cytosol
38. 4-Hydroxyphenylpyruvic acid + Oxygen => Carbon dioxide + Homogentisic acid; catalysed by 4-hydroxyphenylpyruvate dioxygenase (Hpd); EC 1.13.11.27; in Cytosol
39. Oxygen + Homogentisic acid => Maleylacetoacetic acid; catalysed by Homogentisate 1, 2-dioxygenase (Hgd); EC 1.13.11.5; in Cytosol
40. Maleylacetoacetic acid => 4-Fumarylacetoacetic acid; catalysed by Maleylacetoacetate isomerase (Gstz1); in Cytosol
41. 4-Fumarylacetoacetic acid + Water => Acetoacetic acid + Fumaric acid; catalysed by Fumarylacetoacetase (Fah); EC 3.7.1.2; in Cytosol

## Linked pathways
Thyroid Hormone Synthesis (SMP0000716) via L-Tyrosine; Phenylalanine and Tyrosine Metabolism (SMP0000008) via L-Tyrosine

## Proteins
Tyrosinase (Tyr, D4A9G4); Aldehyde dehydrogenase, dimeric NADP-preferring (Aldh3a1, P11883); Amiloride-sensitive amine oxidase [copper-containing] (Aoc1, Q63973); Aspartate aminotransferase, cytoplasmic (Got1, Q6P721); Maleylacetoacetate isomerase (Gstz1, B0BNI1); Homogentisate 1, 2-dioxygenase (Hgd, G3V6C2); Fumarylacetoacetase (Fah, P25093); Alcohol dehydrogenase 1 (Adh1c, P06757); Tyrosinase-related protein 1 (Tyrp1, D3ZH71); Tyrosine aminotransferase (Tat, Q5EBB6); 4-hydroxyphenylpyruvate dioxygenase (Hpd, O88655); Amine oxidase [flavin-containing] A (Maoa, Q63817); Dopamine beta-hydroxylase (Dbh, Q05754); Aromatic-L-amino-acid decarboxylase (Ddc, Q6LEG4); Phenylethanolamine N-methyltransferase (Pnmt, P10937); Catechol O-methyltransferase (Comt, P22734); 3-hydroxyanthranilate 3,4-dioxygenase (Haao, Q64556); Macrophage migration inhibitory factor (Mif, P30904)

## Metabolites
2-Hydroxy-3-(4-hydroxyphenyl)propenoic acid; 3,4-Dihydroxybenzeneacetic acid; 3,4-Dihydroxymandelaldehyde; 3,4-Dihydroxymandelic acid; 3,4-Dihydroxyphenylacetaldehyde; 3,4-Dihydroxyphenylglycol; 3-Methoxy-4-hydroxyphenylglycolaldehyde; 3-Methoxytyramine; 4-Fumarylacetoacetic acid; 4-Hydroxyphenylpyruvic acid; 4a-Hydroxytetrahydrobiopterin; 5,6-Dihydroxyindole; 5,6-Dihydroxyindole-2-carboxylic acid; Acetoacetic acid; Ammonia; Ascorbic acid; Carbon dioxide; Dehydroascorbic acid; Dopamine; Dopaquinone; Epinephrine; Fumaric acid; Guaiacol; Homogentisic acid; Homovanillic acid; Homovanillin; Hydrogen Ion; Hydrogen peroxide; Indole-5,6-quinone; L-Aspartic acid; L-Dopa; L-Dopachrome; L-Glutamic acid; L-Tyrosine; Leucodopachrome; Maleylacetoacetic acid; Melanin; Metanephrine; Methylamine; NAD; NADH; NADP; NADPH; Norepinephrine; Normetanephrine; Oxalacetic acid; Oxoglutaric acid; Oxygen; Pyrocatechol; S-Adenosylhomocysteine; S-Adenosylmethionine; Tetrahydrobiopterin; Tyramine; Vanillylmandelic acid; Vanylglycol; Water; p-Hydroxyphenylacetic acid

## References
PMID 7278885, PMID 2863382, PMID 2562840, PMID 15489334, PMID 3182856, PMID 3053674, PMID 8814303, PMID 12867153, PMID 15301540, PMID 9531472, PMID 22673903, PMID 1916290, PMID 2813383, PMID 1465439, PMID 2831537, PMID 2713359